# Bacterial secretion system - Ammonicoccus fulvus
KEGG pathway afuv03070
Organism: Ammonicoccus fulvus (Prokaryotes > Bacteria > Actinomycetota > Ammonicoccus)
Projected from a reference pathway through KEGG orthologs, so not all of it need apply to this organism.
Class: Environmental Information Processing > Membrane transport

Genes:
* secD (AADG42_09085): (GenBank) protein translocase subunit SecD [K03072]
* secF (AADG42_09090): (GenBank) protein translocase subunit SecF [K03074]
* secG (AADG42_13335): (GenBank) preprotein translocase subunit SecG [K03075]
* secY (AADG42_16590): (GenBank) preprotein translocase subunit SecY [K03076]
* yajC (AADG42_09080): (GenBank) preprotein translocase subunit YajC [K03210]
* yidC (AADG42_19175): (GenBank) membrane protein insertase YidC [K03217]
* secA (AADG42_08005): (GenBank) preprotein translocase subunit SecA [K03070; EC 7.4.2.8]
* ftsY (AADG42_12645): (GenBank) signal recognition particle-docking protein FtsY [K03110]
* ffh (AADG42_12635): (GenBank) signal recognition particle protein [K03106; EC 3.6.5.4]
* tatA (AADG42_12095): (GenBank) twin-arginine translocase TatA/TatE family subunit [K03116]
* AADG42_14430: Sec-independent protein translocase subunit TatB [K03117]
* tatC (AADG42_12090): (GenBank) twin-arginine translocase subunit TatC [K03118]
